Tryptophan metabolism in Enterobacter cloacae ERR2221117
Subsystem of AGORA2 Enterobacter cloacae ERR2221117, a genome-scale metabolic model of Enterobacter cloacae ERR2221117, version 2.01. It holds 9 reactions and 9 genes.

reaction | equation | compartment | EC | gene rule | PMID
ACACT1r: Acetyl Coenzyme A C-Acetyltransferase | 2 Acetyl-CoA ⇌ Acetoacetyl-CoA + CoA | cytosol | 2.3.1.9 | (ERR2221117.contigs.RAST.CDS.2285 or ERR2221117.contigs.RAST.CDS.2661 or ERR2221117.contigs.RAST.CDS.1348) or (ERR2221117.contigs.RAST.CDS.638 or ERR2221117.contigs.RAST.CDS.2661 or ERR2221117.contigs.RAST.CDS.1348 or ERR2221117.contigs.RAST.CDS.2285) | -
ANS: anthranilate synthase | chorismate + L-glutamine → anthranilate + L-glutamate + H+ + Pyruvate | cytosol | 4.1.3.27 | ERR2221117.contigs.RAST.CDS.1859 and ERR2221117.contigs.RAST.CDS.1858 | -
ANPRT: anthranilate phosphoribosyltransferase | anthranilate + 5-Phospho-alpha-D-ribose 1-diphosphate → Diphosphate + N-(5-Phospho-D-ribosyl)anthranilate | cytosol | 2.4.2.18 | ERR2221117.contigs.RAST.CDS.1858 | -
PRAI: phosphoribosylanthranilate isomerase | N-(5-Phospho-D-ribosyl)anthranilate ⇌ 1-(2-Carboxyphenylamino)-1-deoxy-D-ribulose 5-phosphate | cytosol | 5.3.1.24 | ERR2221117.contigs.RAST.CDS.1857 | -
IGPS: indole-3-glycerol-phosphate synthase | 1-(2-Carboxyphenylamino)-1-deoxy-D-ribulose 5-phosphate + H+ → C-(3-Indolyl)-glycerol 3-phosphate + CO2 + H2O | cytosol | 4.1.1.48 | ERR2221117.contigs.RAST.CDS.1857 | -
TRPS1: tryptophan synthase (indoleglycerol phosphate) | C-(3-Indolyl)-glycerol 3-phosphate + L-serine → Glyceraldehyde 3-phosphate + H2O + L-tryptophan | cytosol | 4.2.1.20 | ERR2221117.contigs.RAST.CDS.1856 and ERR2221117.contigs.RAST.CDS.1855 | -
TRPS3r: (1S,2R)-1-C-(indol-3-yl)glycerol 3-phosphate | C-(3-Indolyl)-glycerol 3-phosphate ⇌ Glyceraldehyde 3-phosphate + Indole | cytosol | 4.2.1.20 | ERR2221117.contigs.RAST.CDS.1856 and ERR2221117.contigs.RAST.CDS.1855 | -
TRPS2: tryptophan synthase (indole) | Indole + L-serine → H2O + L-tryptophan | cytosol | 4.2.1.122, 4.2.1.20 | ERR2221117.contigs.RAST.CDS.1856 and ERR2221117.contigs.RAST.CDS.1855 | -
ANS2: anthranilate synthase 2 | chorismate + Ammonium → anthranilate + H2O + H+ + Pyruvate | cytosol | 4.1.3.27 | ERR2221117.contigs.RAST.CDS.1859 and ERR2221117.contigs.RAST.CDS.1858 | -